AMP biosynthesis via de novo pathway in Roseibium suaedae

Class: Purine metabolism. Proteins placed by automatic annotation (unreviewed entries).

Sub-pathway: AMP from IMP
Step 1 of 2: adenylosuccinate synthase (EC 6.3.4.4). Genes: purA (SAMN05444272_1393, A0A1M7D7H1), purA (SAMN05444272_2574, A0A1M7ILU8)
  IMP + L-aspartate + GTP = N(6)-(1,2-dicarboxyethyl)-AMP + GDP + phosphate + 2 H(+) [RHEA:15753]
Step 2 of 2: adenylosuccinate lyase (EC 4.3.2.2). Genes: SAMN05444272_1846 (A0A1M7G9A7)
  (2S)-2-[5-amino-1-(5-phospho-beta-D-ribosyl)imidazole-4-carboxamido]succinate = 5-amino-1-(5-phospho-beta-D-ribosyl)imidazole-4-carboxamide + fumarate [RHEA:23920]
  N(6)-(1,2-dicarboxyethyl)-AMP = fumarate + AMP [RHEA:16853]
